Abhd17c
Organism: Rattus norvegicus (translated from human by orthology)
Evidence: text mining, prediction, high-throughput screens or automatic expansion of pathway diagrams; not curated as such by hand
Identifier: B5DFK7
Protein name: Alpha/beta hydrolase domain-containing protein 17C

Text-mined or predicted regulation:
1. A6HC66 regulates transcription of Abhd17c [PAZAR, DoRothEA confidence D; PMID 21447827]
2. Transcription factors without a cited paper, each regulates transcription of Abhd17c: A6IHU9, E2f4, Egr1, Esr1, Foxa1, Gata3, Mitf, Prdm14, Tfap2c [PAZAR, DoRothEA confidence D]